Propanoate degradation in Modicisalibacter xianhensis

Class: Organic acid metabolism. Proteins placed by automatic annotation (unreviewed entries).

Member: aconitate hydratase (EC 4.2.1.3); 2-methylisocitrate dehydratase (EC 4.2.1.99). Genes: SAMN04487959_104185 (A0A1I3A713)
  citrate = D-threo-isocitrate [RHEA:10336]
  (2S,3R)-3-hydroxybutane-1,2,3-tricarboxylate = 2-methyl-cis-aconitate + H2O [RHEA:17941]
Member: methylisocitrate lyase (EC 4.1.3.30). Genes: prpB (SAMN04487959_103298, A0A1I2ZQ71)
  (2S,3R)-3-hydroxybutane-1,2,3-tricarboxylate = pyruvate + succinate [RHEA:16809]
Member: 2-methylcitrate dehydratase (EC 4.2.1.79). Genes: SAMN04487959_103300 (A0A1I2ZQE4)
  (2S,3S)-2-methylcitrate = 2-methyl-cis-aconitate + H2O [RHEA:17725]
